Gut microbiome atlas model msp_0511: Cyanoamino acid metabolism
Organism: unclassified Muribaculaceae (metagenomic species pangenome msp_0511)
5 reactions.
The model file names no subsystems; reactions are grouped by the subsystem or pathway that their identifiers have in BiGG, VMH, KEGG or MetaCyc, so a group may be only a fragment of its pathway.

1. gamma-Amino-gamma-cyanobutanoate aminohydrolase (rxn01377), EC 3.5.5.1
   NH3 + L-Glutamate -> 2 H2O + H+ + 4-Amino-4-cyanobutanoic acid  (cytosol)

2. amygdalin beta-glucosidase (rxn02139), EC 3.2.1.117
   H2O + (R)-Amygdalin -> D-Glucose + (R)-Prunasin  (cytosol)

3. (R)-Prunasin beta-D-glucohydrolase (rxn01860), EC 3.2.1.118
   H2O + (R)-Prunasin -> D-Glucose + Mandelonitrile  (cytosol)

4. alpha-Aminopropiononitrile aminohydrolase (rxn02525), EC 3.5.5.1
   NH3 + Alanine -> 2 H2O + H+ + alpha-Aminopropiononitrile  (cytosol)

5. nitrilase (rxn09519), EC 3.5.5.1
   NH3 + L-Alanine -> 2 H2O + H+ + alpha-Aminopropiononitrile  (cytosol)